Phospholipid metabolism in Chitinibacter bivalviorum

Class: Lipid metabolism. Proteins placed by automatic annotation (unreviewed entries).

Member: acyl phosphate:glycerol-3-phosphate acyltransferase (EC 2.3.1.275). Genes: plsY (HQ393_09055, A0A7H9BI31)
  an acyl phosphate + sn-glycerol 3-phosphate = a 1-acyl-sn-glycero-3-phosphate + phosphate [RHEA:34075]
Member: phosphate acyltransferase (EC 2.3.1.274). Genes: plsX (HQ393_09780, A0A7H9BIG1)
  a fatty acyl-[ACP] + phosphate = an acyl phosphate + holo-[ACP] [RHEA:42292]
